One subsystem of 9685 (GEMsforTrophicLevels), a genome-scale metabolic model of Felis catus: 510 reactions and 62 genes (part 4 of 4).

384. RE3164R
   H+ + NADPH + trans,cis,cis-2,11,14-eicosatrienoyl-CoA ⇌ (11Z,14Z)-eicosadienoyl-CoA + NADP+  (endoplasmic reticulum)
   Genes: ENSFCAG00000015113
   Evidence: PMID 10970790

385. Enoyl Coenzyme A Hydratase, EC 4.2.1.17
   3alpha,7alpha,12alpha-trihydroxy-5beta-cholest-24-enoyl-CoA + H2O ⇌ 24(R),25(R)-Varanoyl Coenzyme A  (mitochondria)
   Genes: ENSFCAG00000007134 or ENSFCAG00000014933 or ENSFCAG00000014934 or ENSFCAG00000015206
   Evidence: PMID 10709654

386. 3-Hydroxyacyl Coenzyme A Dehydrogenase, EC 1.1.1.35
   NAD+ + 24(R),25(R)-Varanoyl Coenzyme A ⇌ H+ + NADH + 24-Oxo-25(R)-Trihydroxycoprostanoyl Coenzyme A  (mitochondria)
   Genes: ENSFCAG00000007134 or ENSFCAG00000008425 or ENSFCAG00000013899 or ENSFCAG00000022260
   Evidence: PMID 10709654

387. Enoyl Coenzyme A Hydratase, EC 4.2.1.17
   3alpha,7alpha,12alpha-trihydroxy-5beta-cholest-24-enoyl-CoA + H2O ⇌ 24(R),25(R)-Varanoyl Coenzyme A  (peroxisome)
   Genes: ENSFCAG00000007134
   Evidence: PMID 10709654

388. 3-Hydroxyacyl Coenzyme A Dehydrogenase, EC 1.1.1.35
   NAD+ + 24(R),25(R)-Varanoyl Coenzyme A ⇌ H+ + NADH + 24-Oxo-25(R)-Trihydroxycoprostanoyl Coenzyme A  (peroxisome)
   Genes: ENSFCAG00000007134 or ENSFCAG00000008425
   Evidence: PMID 10709654

389. 3-Hydroxyacyl Coenzyme A Dehydrogenase, EC 1.1.1.35
   NAD+ + 24(R),25(R)-Varanoyl Coenzyme A ⇌ H+ + NADH + 24-Oxo-25(R)-Trihydroxycoprostanoyl Coenzyme A  (cytosol)
   Evidence: PMID 10709654

390. Acyl Coenzyme A Oxidase, EC 1.3.3.6
   O2 + Cis-6-Dodecenoyl Coenzyme A → H2O2 + trans,cis-lauro-2,6-dienoyl-CoA  (peroxisome)
   Genes: ENSFCAG00000002210 or ENSFCAG00000005765 or ENSFCAG00000015294
   Evidence: PMID 11356164, 7775433

391. 3-Hydroxyacyl Coenzyme A Dehydrogenase, EC 1.1.1.35
   H+ + NADPH + 2-trans-4-cis-decadienoyl-CoA ⇌ NADP+ + trans-3-decenoyl-CoA  (cytosol)
   Genes: ENSFCAG00000013899
   Evidence: PMID 11356164, 7775433

392. Transport of 2-Methylcrotonoyl Coenzyme A into Cytosol
   tiglyl-CoA [mitochondria] ⇌ tiglyl-CoA [cytosol]
   Genes: ENSFCAG00000034130
   Evidence: PMID 20511713, 11859412, 16908521, 8001684

393. Transport of (R)-3-Hydroxybutanoyl Coenzyme A into Cytosol
   (R)-3-hydroxybutanoyl-CoA [mitochondria] ⇌ (R)-3-hydroxybutanoyl-CoA [cytosol]
   Genes: ENSFCAG00000034130
   Evidence: PMID 20511713, 11859412, 16908521, 8001684

394. Transport of Butyryl Carnitine into the Extra Cellular Space, EC 1.1.1.62
   O-butanoylcarnitine [cytosol] → O-butanoylcarnitine [extracellular]

395. Transport of Octanoyl Carnitine into the Extra Cellular Space
   L-octanoylcarnitine [cytosol] → L-octanoylcarnitine [extracellular]

396. Transport of Decanoate (N-C10:0) into the E.R. by Diffusion
   decanoic acid [cytosol] ⇌ decanoic acid [endoplasmic reticulum]

397. Absorption Or Uptake of 13-Docosenoic Acid into Cells
   ATP [cytosol] + cis-erucic acid [extracellular] + CoA [cytosol] → AMP [cytosol] + PPi [cytosol] + 13-Docosenoyl Coenzyme A [cytosol]
   Genes: ENSFCAG00000002749 or ENSFCAG00000003754 or ENSFCAG00000005841 or ENSFCAG00000007509 or ENSFCAG00000009168 or ENSFCAG00000011025
   Evidence: PMID 16868315, 17901542, 17495600

398. Transport of Docosanoic Acid by Diffusion
   behenic acid [cytosol] ⇌ behenic acid [endoplasmic reticulum]
   Evidence: PMID 10331655, 11478365

399. Transport of Docosanedioic Acid by Diffusion
   Docosanedioicacid [endoplasmic reticulum] ⇌ Docosanedioicacid [cytosol]
   Evidence: PMID 10331655, 11478366

400. Excretion of Docosanedioic Acid
   Docosanedioicacid [cytosol] ⇌ Docosanedioicacid [extracellular]
   Evidence: PMID 15716582

401. Fatty Acid Beta Oxidation (C10:1->C8:0), Peroxisomal
   (2E)-decenoyl-CoA + CoA + H2O + NAD+ → acetyl-CoA + H+ + NADH + octanoyl-CoA  (peroxisome)
   Genes: ENSFCAG00000007134 and ENSFCAG00000008425 and ENSFCAG00000012872
   Evidence: PMID 20558530

402. Fatty Acid Beta Xoidation (C12:1->C10), Peroxisomal
   (2E)-dodecenoyl-CoA + CoA + H2O + NAD+ → acetyl-CoA + decanoyl-CoA + H+ + NADH  (peroxisome)
   Genes: ENSFCAG00000007134 and ENSFCAG00000008425 and ENSFCAG00000012872
   Evidence: PMID 10709653, 11296696, 11330072, 16766224

403. Fatty Acid Alpha Oxidation (2-Hydroxyphytanoyl Coenzyme A) (NADP), Peroxisomal
   2-hydroxyphytanoyl-CoA + H2O + NADP+ → formyl-CoA + 2 H+ + NADPH + pristanic acid  (peroxisome)
   Genes: ENSFCAG00000011305 and ENSFCAG00000025303
   Evidence: PMID 11356164, 8144536

404. Fatty Acid Alpha Oxidation (2-Hydroxyphytanoyl Coenzyme A) (NAD), Peroxisomal
   2-hydroxyphytanoyl-CoA + H2O + NAD+ → formyl-CoA + 2 H+ + NADH + pristanic acid  (peroxisome)
   Genes: ENSFCAG00000011305 and ENSFCAG00000025303
   Evidence: PMID 11591435

405. Fatty Acid Activation (C16Br), Peroxisomal
   ATP + CoA + Phytanate → AMP + phytanoyl-CoA + PPi  (peroxisome)
   Genes: ENSFCAG00000011025
   Evidence: PMID 11591435

406. Fatty Acid Beta Oxidation (C17->C15), Mitochondrial
   CoA + FAD + H2O + heptadecanoyl-CoA + NAD+ → acetyl-CoA + FADH2 + H+ + NADH + pentadecanoyl-CoA  (mitochondria)
   Genes: ENSFCAG00000002826 and ENSFCAG00000014933 and ENSFCAG00000014934

407. Beta Oxidation of Long Chain Fatty Acid (Odd Chain), EC 1.3.99.3
   6 CoA + 6 FAD + 6 H2O + 6 NAD+ + pentadecanoyl-CoA → 6 acetyl-CoA + 6 FADH2 + 6 H+ + 6 NADH + propanoyl-CoA  (mitochondria)
   Genes: ENSFCAG00000002402 or ENSFCAG00000026468
   Evidence: PMID 2565344

408. Fatty Acid Beta Oxidation (C15->C13), Mitochondrial
   CoA + FAD + H2O + NAD+ + pentadecanoyl-CoA → acetyl-CoA + FADH2 + H+ + NADH + Tridecanoyl Coenzyme A  (mitochondria)
   Genes: ENSFCAG00000002826 and ENSFCAG00000014933 and ENSFCAG00000014934

409. Fatty Acid Beta Oxidation (C13->C11), Mitochondrial
   CoA + FAD + H2O + NAD+ + Tridecanoyl Coenzyme A → acetyl-CoA + FADH2 + H+ + NADH + Undecanoyl Coenzyme A  (mitochondria)
   Genes: ENSFCAG00000002826 and ENSFCAG00000014933 and ENSFCAG00000014934

410. Fatty Acid Beta Oxidation (C11->C9), Mitochondrial
   CoA + FAD + H2O + NAD+ + Undecanoyl Coenzyme A → acetyl-CoA + FADH2 + H+ + NADH + Nonanoyl Coenzyme A  (mitochondria)
   Genes: ENSFCAG00000015206 and ENSFCAG00000022260 and ENSFCAG00000026468 and ENSFCAG00000043725

411. Fatty Acid Beta Oxidation (C9->C7), Mitochondrial
   CoA + FAD + H2O + NAD+ + Nonanoyl Coenzyme A → acetyl-CoA + FADH2 + H+ + NADH + Heptanoyl Coenzyme A  (mitochondria)
   Genes: ENSFCAG00000015206 and ENSFCAG00000022260 and ENSFCAG00000026468 and ENSFCAG00000043725

412. Fatty Acid Beta Oxidation (C7->C5), Mitochondrial
   CoA + FAD + H2O + NAD+ + Heptanoyl Coenzyme A → acetyl-CoA + FADH2 + H+ + NADH + Pentanoyl Coenzyme A  (mitochondria)
   Genes: ENSFCAG00000015206 and ENSFCAG00000022260 and ENSFCAG00000026468 and ENSFCAG00000043725

413. Fatty Acid Beta Oxidation (C5->C3), Mitochondrial
   CoA + FAD + H2O + NAD+ + Pentanoyl Coenzyme A → acetyl-CoA + FADH2 + H+ + NADH + propanoyl-CoA  (mitochondria)
   Genes: ENSFCAG00000002402 and ENSFCAG00000015206 and ENSFCAG00000022260 and ENSFCAG00000043725

414. Fatty Acid Beta Oxidation (C22:5->C22:6), Mitochondrial
   (4Z,7Z,10Z,13Z,16Z)-docosapentaenoyl-CoA + FAD → FADH2 + 2,4,7,10,13,16-Docosahexenoyl Coenzyme A  (mitochondria)
   Genes: ENSFCAG00000002826

415. Fatty Acid Beta Oxidation (C22:6->C22:5), Mitochondrial
   H+ + NADPH + 2,4,7,10,13,16-Docosahexenoyl Coenzyme A → NADP+ + 3,7,10,13,16-Docosapentenoyl Coenzyme A  (mitochondria)
   Genes: ENSFCAG00000005501
   Evidence: PMID 7818482

416. Isomerization (C22:5), Mitochondrial
   3,7,10,13,16-Docosapentenoyl Coenzyme A → 2,7,10,13,16-Docosapentenoyl Coenzyme A  (mitochondria)
   Genes: ENSFCAG00000007685

417. Fatty Acid Beta Oxidation (C22:5->C20:4), Mitochondrial
   CoA + H2O + NAD+ + 2,7,10,13,16-Docosapentenoyl Coenzyme A → acetyl-CoA + H+ + NADH + 5,8,11,14-Eicosatetraenoyl Coenzyme A  (mitochondria)
   Genes: ENSFCAG00000014933 and ENSFCAG00000014934
   Evidence: PMID 20195903, 20490924

418. Fatty Acid Beta Oxidation (C20:4->C18:4), Mitochondrial
   CoA + FAD + H2O + NAD+ + 5,8,11,14-Eicosatetraenoyl Coenzyme A → acetyl-CoA + FADH2 + H+ + NADH + 3,6,9,12-Octadecatetraenoyl Coenzyme A  (mitochondria)
   Genes: ENSFCAG00000002826 and ENSFCAG00000014933 and ENSFCAG00000014934
   Evidence: PMID 20195903, 20490924

419. Isomerization of (C18:4), Mitochondrial
   3,6,9,12-Octadecatetraenoyl Coenzyme A → 2,6,9,12-Octadecatetraenoyl Coenzyme A  (mitochondria)
   Genes: ENSFCAG00000007685

420. Fatty Acid Beta Oxidation (C18:4->C16:3), Mitochondrial
   CoA + H2O + NAD+ + 2,6,9,12-Octadecatetraenoyl Coenzyme A → acetyl-CoA + H+ + NADH + 4,7,10-Hexadecatrienoyl Coenzyme A  (mitochondria)
   Genes: ENSFCAG00000014933 and ENSFCAG00000014934
   Evidence: PMID 20195903, 20490924

421. Fatty Acid Beta Oxidation (C22:6->C22:7), Mitochondrial
   (4Z,7Z,10Z,13Z,16Z,19Z)-docosahexaenoyl-CoA + FAD → FADH2 + 2,4,7,10,13,16,19-Docosaheptenoyl Coenzyme A  (mitochondria)
   Genes: ENSFCAG00000002826

422. Fatty Acid Beta Oxidation (C22:7->C22:6), Mitochondrial
   H+ + NADPH + 2,4,7,10,13,16,19-Docosaheptenoyl Coenzyme A → NADP+ + 3,7,10,13,16,19-Docosahexenoyl Coenzyme A  (mitochondria)
   Genes: ENSFCAG00000005501
   Evidence: PMID 7818482

423. Isomerization (C22:6), Mitochondrial
   3,7,10,13,16,19-Docosahexenoyl Coenzyme A → 2,7,10,13,16,19-Docosahexenoyl Coenzyme A  (mitochondria)
   Genes: ENSFCAG00000007685

424. Fatty Acid Beta Oxidation (C22:6->C20:5), Mitochondrial
   CoA + H2O + NAD+ + 2,7,10,13,16,19-Docosahexenoyl Coenzyme A → acetyl-CoA + H+ + NADH + 5,8,11,14,17-Eicosapentenoyl Coenzyme A  (mitochondria)
   Genes: ENSFCAG00000002826 and ENSFCAG00000014933 and ENSFCAG00000014934
   Evidence: PMID 20195903, 20490924

425. Fatty Acid Beta Oxidation (C20:5->C18:5), Mitochondrial
   CoA + FAD + H2O + NAD+ + 5,8,11,14,17-Eicosapentenoyl Coenzyme A → acetyl-CoA + FADH2 + H+ + NADH + 3,6,9,12,15-Octadecapentenoyl Coenzyme A  (mitochondria)
   Genes: ENSFCAG00000002826 and ENSFCAG00000014933 and ENSFCAG00000014934
   Evidence: PMID 20195903, 20490924

426. Isomerization (C18:5), Mitochondrial
   3,6,9,12,15-Octadecapentenoyl Coenzyme A → 2,6,9,12,15-Octadecapentenoyl Coenzyme A  (mitochondria)
   Genes: ENSFCAG00000007685

427. Fatty Acid Beta Oxidation (C18:5->C16:4), Mitochondrial
   CoA + H2O + NAD+ + 2,6,9,12,15-Octadecapentenoyl Coenzyme A → acetyl-CoA + H+ + NADH + 4,7,10,13-Hexadecatetraenoyl Coenzyme A  (mitochondria)
   Genes: ENSFCAG00000002826 and ENSFCAG00000014933 and ENSFCAG00000014934
   Evidence: PMID 20195903, 20490924

428. Hydrolysis of 5, 8, 11, 14, 17-Eicosapentenoylcoa to 5, 8, 11, 14, 17-Eicosapentenoic Acid, EC 3.1.2.2
   H2O + 5,8,11,14,17-Eicosapentenoyl Coenzyme A → CoA + H+ + 5,8,11,14,17-Eicosapentenoic Acid  (mitochondria)
   Genes: ENSFCAG00000001888 or ENSFCAG00000006323 or ENSFCAG00000043454
   Evidence: PMID 11755680

429. Fatty Acid Beta Oxidation (C24:1->C22:1), Peroxisomal
   (15Z)-tetracosenoyl-CoA + CoA + H2O + NAD+ + O2 → acetyl-CoA + H+ + H2O2 + NADH + 13-Docosenoyl Coenzyme A  (peroxisome)
   Genes: ENSFCAG00000005765 and ENSFCAG00000007134 and ENSFCAG00000008425 and ENSFCAG00000012872
   Evidence: PMID 20626744

430. Fatty Acid Beta Oxidation (C22:1->C20:1), Peroxisomal
   CoA + H2O + NAD+ + O2 + 13-Docosenoyl Coenzyme A → acetyl-CoA + H+ + H2O2 + NADH + 11-Eicosenoyl Coenzyme A  (peroxisome)
   Genes: ENSFCAG00000005765 and ENSFCAG00000007134 and ENSFCAG00000008425 and ENSFCAG00000012872
   Evidence: PMID 20626744

431. Fatty Acid Beta Xoidation (C20:1->C18:1), Peroxisomal
   CoA + H2O + NAD+ + O2 + 11-Eicosenoyl Coenzyme A → acetyl-CoA + H+ + H2O2 + NADH + 9-Octadecenoyl Coenzyme A  (peroxisome)
   Genes: ENSFCAG00000005765 and ENSFCAG00000007134 and ENSFCAG00000008425 and ENSFCAG00000012872
   Evidence: PMID 20626744, 3821403

432. Fatty Acid Beta Xoidation (C18:1->C16:1), Peroxisomal
   CoA + H2O + NAD+ + O2 + 9-Octadecenoyl Coenzyme A → acetyl-CoA + H+ + H2O2 + NADH + 7-Hexadecenoyl Coenzyme A  (peroxisome)
   Genes: ENSFCAG00000005765 and ENSFCAG00000007134 and ENSFCAG00000008425 and ENSFCAG00000012872
   Evidence: PMID 10709653, 11296696, 11330072, 16766224, 3821403

433. Fatty Acid Beta Xoidation (C16:1->C14:1), Peroxisomal
   CoA + H2O + NAD+ + O2 + 7-Hexadecenoyl Coenzyme A → acetyl-CoA + H+ + H2O2 + NADH + 5-Tetradecenoyl Coenzyme A  (peroxisome)
   Genes: ENSFCAG00000005765 and ENSFCAG00000007134 and ENSFCAG00000008425 and ENSFCAG00000012872
   Evidence: PMID 10709653, 11296696, 11330072, 16766224

434. Fatty Acid Beta Xoidation (C14:1->C12:1), Peroxisomal
   CoA + H2O + NAD+ + O2 + 5-Tetradecenoyl Coenzyme A → (3Z)-dodecenoyl-CoA + acetyl-CoA + H+ + H2O2 + NADH  (peroxisome)
   Genes: ENSFCAG00000005765 and ENSFCAG00000007134 and ENSFCAG00000008425 and ENSFCAG00000012872
   Evidence: PMID 10709653, 11296696, 11330072, 16766224

435. Fatty Acid Beta Oxidation (C5->C5Oh), Mitochondrial
   3-methylcrotonyl-CoA + H2O → 3-Hydroxyisovaleryl Coenzyme A  (mitochondria)

436. Transport of 3-Hydroxyisovalerylcoa from Mitochondria into the Cytosol
   3-Hydroxyisovaleryl Coenzyme A [mitochondria] ⇌ 3-Hydroxyisovaleryl Coenzyme A [cytosol]
   Genes: ENSFCAG00000034130
   Evidence: PMID 20511713, 11859412, 16908521, 8001684

437. Fatty Acid Beta Oxidation (C9Br->C7Br), Mitochondrial
   CoA + FAD + H2O + NAD+ + 4,8-Dimethylnonanoyl Coenzyme A → acetyl-CoA + FADH2 + H+ + NADH + 2,6-Dimethyl Heptanoyl Coenzyme A  (mitochondria)
   Evidence: PMID 9469587, 9714723, 11591435

438. Fatty Acid Beta Oxidation Trans (C18:2->C16:2), Mitochondrial
   (6Z,9Z)-octadecadienoyl-CoA + CoA + FAD + H2O + NAD+ → acetyl-CoA + FADH2 + H+ + NADH + Trans7,10-Hexadecadienoyl Coenzyme A  (mitochondria)
   Genes: ENSFCAG00000002826 and ENSFCAG00000014933 and ENSFCAG00000014934
   Evidence: PMID 20195903, 20490924

439. Fatty Acid Beta Oxidation (C16:2->C16:2Oh), Mitochondrial
   FAD + H2O + Trans7,10-Hexadecadienoyl Coenzyme A → FADH2 + 3-Hydroxy Trans7,10-Hexadecadienoyl Coenzyme A  (mitochondria)
   Genes: ENSFCAG00000002826 and ENSFCAG00000014933
   Evidence: PMID 21281499

440. Transport of 3-Hydroxy Trans7, 10-Hexadecadienoylcoa from Mitochondria into Cytosol
   3-Hydroxy Trans7,10-Hexadecadienoyl Coenzyme A [mitochondria] ⇌ 3-Hydroxy Trans7,10-Hexadecadienoyl Coenzyme A [cytosol]
   Genes: ENSFCAG00000034130
   Evidence: PMID 20511713, 11859412, 16908521, 8001684

441. Fatty Acid Beta Oxidation Trans (C16:2->C14:2), Mitochondrial
   CoA + FAD + H2O + NAD+ + Trans7,10-Hexadecadienoyl Coenzyme A → acetyl-CoA + FADH2 + H+ + NADH + Trans5,8Tetradecadienoyl Coenzyme A  (mitochondria)
   Genes: ENSFCAG00000002826 and ENSFCAG00000014933 and ENSFCAG00000014934
   Evidence: PMID 20195903, 20490924

442. Fatty Acid Beta Oxidation (C14:2->C14:2Oh), Mitochondrial
   FAD + H2O + Trans5,8Tetradecadienoyl Coenzyme A → FADH2 + 3-Hydroxy Trans5,8Tetradecadienoyl Coenzyme A  (mitochondria)
   Genes: ENSFCAG00000002826 and ENSFCAG00000014933
   Evidence: PMID 21281499

443. Transport of 3-Hydroxytetradeca Dienoyl Coenzyme A from Mitochondria into Cytosol
   3-Hydroxy Trans5,8Tetradecadienoyl Coenzyme A [mitochondria] ⇌ 3-Hydroxy Trans5,8Tetradecadienoyl Coenzyme A [cytosol]
   Genes: ENSFCAG00000034130
   Evidence: PMID 20511713, 11859412, 16908521, 8001684

444. Fatty Acid Beta Oxidation Trans (C14:2->C12:2), Mitochondrial
   CoA + FAD + H2O + NAD+ + Trans5,8Tetradecadienoyl Coenzyme A → acetyl-CoA + FADH2 + H+ + NADH + Trans3,6Dodecadienoyl Coenzyme A  (mitochondria)
   Genes: ENSFCAG00000002826 and ENSFCAG00000014933 and ENSFCAG00000014934
   Evidence: PMID 20195903, 20490924

445. Isomerization Trans (C12:2), Mitochondrial
   Trans3,6Dodecadienoyl Coenzyme A → Trans2,6Dodecadienoyl Coenzyme A  (mitochondria)
   Genes: ENSFCAG00000007685

446. Fatty Acid Beta Oxidation Trans (C12:2->C10:1), Mitochondrial
   CoA + H2O + NAD+ + Trans2,6Dodecadienoyl Coenzyme A → acetyl-CoA + H+ + NADH + Trans4Decenoyl Coenzyme A  (mitochondria)
   Genes: ENSFCAG00000015206 and ENSFCAG00000022260 and ENSFCAG00000043725
   Evidence: PMID 20195903, 20490924

447. Fatty Acid Beta Oxidation Trans (C10:1->C10:2), Mitochondrial
   FAD + Trans4Decenoyl Coenzyme A → FADH2 + Cis2Trans4Decadienoyl Coenzyme A  (mitochondria)
   Genes: ENSFCAG00000026468
   Evidence: PMID 15337167

448. Fatty Acid Beta Oxidation Trans (C10:2->C10:1), Mitochondrial
   H+ + NADPH + Cis2Trans4Decadienoyl Coenzyme A → NADP+ + trans-3-decenoyl-CoA  (mitochondria)
   Genes: ENSFCAG00000005501
   Evidence: PMID 7818482

449. Hydrolysis of Trans7, 10-Hexadecadienoylcoa to 7Z, 10Z-Hexadecadienoic Acid, EC 3.1.2.2
   H2O + Trans7,10-Hexadecadienoyl Coenzyme A → CoA + H+ + 7Z,10Z-Hexadecadienoic Acid  (mitochondria)
   Genes: ENSFCAG00000001888 or ENSFCAG00000006323 or ENSFCAG00000043454
   Evidence: PMID 11755680

450. Transport of Glutaryl Coenzyme A from Mitochondria into Cytosol
   glutaryl-CoA [mitochondria] ⇌ glutaryl-CoA [cytosol]
   Genes: ENSFCAG00000034130
   Evidence: PMID 20511713, 11859412, 16908521, 8001684

451. Transport of Isovaleryl Coenzyme A from Mitochondria into Cytosol
   isovaleryl-CoA [mitochondria] → isovaleryl-CoA [cytosol]
   Genes: ENSFCAG00000034130
   Evidence: PMID 20511713, 11859412, 16908521, 8001684

452. Uptake of Vaccenic Acid
   ATP [cytosol] + cis-vaccenic acid [extracellular] + CoA [cytosol] → AMP [cytosol] + PPi [cytosol] + 11-Octadecenoyl Coenzyme A [cytosol]
   Genes: ENSFCAG00000002749 or ENSFCAG00000003754 or ENSFCAG00000005841 or ENSFCAG00000007509 or ENSFCAG00000009168 or ENSFCAG00000011025
   Evidence: PMID 16868315, 17901542, 17495600

453. Transport of W-Hydroxydecanoic Acid by Diffusion
   W-Hydroxydecanoicacid [endoplasmic reticulum] ⇌ W-Hydroxydecanoicacid [cytosol]
   Evidence: PMID 10331655, 11478366

454. Fatty Acid Omega Oxidation (W-Ohmc10->Dc10)
   H2O + 2 NAD+ + W-Hydroxydecanoicacid → 3 H+ + 2 NADH + Sebacicacid  (cytosol)
   Genes: ENSFCAG00000005005 and ENSFCAG00000025303

455. Activation of Sebacic Acidd
   ATP + CoA + Sebacicacid → AMP + PPi + Sebacoyl Coenzyme A  (cytosol)

456. Transport of Sebacic Acid into Cytosol (Diffusion)
   Sebacicacid [peroxisome] ⇌ Sebacicacid [cytosol]

457. Transport of W-Hydroxydocosanoic Acid by Diffusion
   W-Hydroxydocosanoicacid [endoplasmic reticulum] ⇌ W-Hydroxydocosanoicacid [cytosol]
   Evidence: PMID 10331655, 11478366

458. Fatty Acid Omega Oxidation (W-Ohc22->C22Dc)
   H2O + 2 NAD+ + W-Hydroxydocosanoicacid → 2 H+ + 2 NADH + Docosanedioicacid  (cytosol)
   Genes: ENSFCAG00000005005 and ENSFCAG00000025303
   Evidence: PMID 15716582

459. Transport of W-Hydroxypalmitic Acid by Diffusion
   16-hydroxyhexadecanoic acid [endoplasmic reticulum] ⇌ 16-hydroxyhexadecanoic acid [cytosol]
   Evidence: PMID 10331655, 11478366

460. Fatty Acid Omega Oxidation (W-Ohc16->C16Dc)
   16-hydroxyhexadecanoic acid + H2O + 2 NAD+ → 3 H+ + 2 NADH + Hexadecanediocacid  (cytosol)
   Genes: ENSFCAG00000005005 and ENSFCAG00000025303
   Evidence: PMID 15060085

461. Transport of Hexadecanedioc Acid by Diffusion
   Hexadecanediocacid [cytosol] ⇌ Hexadecanediocacid [endoplasmic reticulum]
   Evidence: PMID 10331655, 11478366

462. Fatty Acid Activation (C16Dc), Endoplasmatic Reticulum
   ATP + CoA + Hexadecanediocacid → AMP + PPi + Hexadecanedioyl Coenzyme A  (endoplasmic reticulum)
   Genes: ENSFCAG00000003196
   Evidence: PMID 15060085

463. Transport of Hexadecanedioyl Coa
   Hexadecanedioyl Coenzyme A [endoplasmic reticulum] ⇌ Hexadecanedioyl Coenzyme A [cytosol]
   Genes: ENSFCAG00000034130
   Evidence: PMID 20511713, 11859412, 16908521, 8001684

464. Transport of Hexadecanedioyl Coa
   Hexadecanedioyl Coenzyme A [endoplasmic reticulum] → Hexadecanedioyl Coenzyme A [peroxisome]
   Genes: ENSFCAG00000034130
   Evidence: PMID 20511713, 11859412, 16908521, 8001684

465. Fatty Acid Beta Oxidation (C16Dc->C14Dc), Peroxisomal
   CoA + H2O + NAD+ + O2 + Hexadecanedioyl Coenzyme A → acetyl-CoA + H+ + H2O2 + NADH + Tetradecanedioyl Coenzyme A  (peroxisome)
   Genes: ENSFCAG00000005765 and ENSFCAG00000007134 and ENSFCAG00000008425 and ENSFCAG00000012872
   Evidence: PMID 15060085, 9827430

466. Fatty Acid Beta Oxidation (C14Dc->C12Dc), Peroxisomal
   CoA + H2O + NAD+ + O2 + Tetradecanedioyl Coenzyme A → acetyl-CoA + H+ + H2O2 + NADH + Dodecanedioyl Coenzyme A  (peroxisome)
   Genes: ENSFCAG00000005765 and ENSFCAG00000007134 and ENSFCAG00000008425 and ENSFCAG00000012872
   Evidence: PMID 15060085, 9827430, 12651823

467. Thioesterification of Dodecanedioyl Coenzyme A for Release into Cytosol
   H2O + Dodecanedioyl Coenzyme A → CoA + H+ + Dodecanedioic Acid  (peroxisome)
   Genes: ENSFCAG00000001888
   Evidence: PMID 15007068, 18538142

468. Transport of Dodecanedioic Acid by Diffusion
   Dodecanedioic Acid [peroxisome] ⇌ Dodecanedioic Acid [cytosol]

469. Activation of Dodecanedioic Acid
   ATP + CoA + Dodecanedioic Acid → AMP + PPi + Dodecanedioyl Coenzyme A  (cytosol)

470. Fatty Acid Beta Oxidation (C12Dc->C10Dc), Peroxisomal
   CoA + H2O + NAD+ + O2 + Dodecanedioyl Coenzyme A → acetyl-CoA + H+ + H2O2 + NADH + Sebacoyl Coenzyme A  (peroxisome)
   Genes: ENSFCAG00000005765 and ENSFCAG00000007134 and ENSFCAG00000008425 and ENSFCAG00000012872
   Evidence: PMID 15060085, 9827430

471. Fatty Acid Beta Oxidation (C10Dc->C8Dc)
   CoA + H2O + NAD+ + O2 + Sebacoyl Coenzyme A → acetyl-CoA + H+ + H2O2 + NADH + Suberyl Coenzyme A  (peroxisome)
   Genes: ENSFCAG00000005765 and ENSFCAG00000007134 and ENSFCAG00000008425 and ENSFCAG00000012872
   Evidence: PMID 15060085, 9827430

472. Fatty Acid Beta Oxidation (C8Dc->C6Dc), Peroxisomal
   CoA + H2O + NAD+ + O2 + Suberyl Coenzyme A → acetyl-CoA + H+ + H2O2 + NADH + Adipoyl Coenzyme A  (peroxisome)
   Genes: ENSFCAG00000005765 and ENSFCAG00000007134 and ENSFCAG00000008425 and ENSFCAG00000012872
   Evidence: PMID 15060085, 9827430

473. Production of Adipoyl Carnitine
   L-carnitine + Adipoyl Coenzyme A ⇌ CoA + Adipoyl Carnitine  (peroxisome)
   Genes: ENSFCAG00000031699
   Evidence: PMID 15060085, 20560540

474. Thioesterification of Adipoyl Coenzyme A for Release into Cytosol
   H2O + Adipoyl Coenzyme A → CoA + H+ + Adipic Acid  (peroxisome)
   Genes: ENSFCAG00000001888
   Evidence: PMID 15007068, 18538142

475. Transport into Cytosol (Diffusion)
   Adipic Acid [peroxisome] ⇌ Adipic Acid [cytosol]

476. Activation of Adipic Acid for Formation of Adipoyl Carnitine
   ATP + CoA + Adipic Acid → AMP + PPi + Adipoyl Coenzyme A  (cytosol)

477. Fatty Acid Beta Oxidation (C6Dc->C4Dc), Peroxisomal
   CoA + H2O + NAD+ + O2 + Adipoyl Coenzyme A → acetyl-CoA + H+ + H2O2 + NADH + succinyl-CoA  (peroxisome)
   Genes: ENSFCAG00000005765 and ENSFCAG00000007134 and ENSFCAG00000008425 and ENSFCAG00000012872
   Evidence: PMID 15060085, 9827430

478. Production of Succinyl Carnitine
   L-carnitine + succinyl-CoA ⇌ CoA + Succinyl Carnitine  (peroxisome)
   Genes: ENSFCAG00000031699
   Evidence: PMID 15060085, 20560540

479. Thioesterification of Succinyl Coenzyme A for Release into Cytosol, EC 3.1.2.3
   H2O + succinyl-CoA → CoA + H+ + succinate  (peroxisome)
   Genes: ENSFCAG00000001888
   Evidence: PMID 15007068, 18538142

480. Formation of 3-Hydroxy-Adipoyl Coa, EC 1.3.3.6, 4.2.1.17
   H2O + O2 + Adipoyl Coenzyme A → H2O2 + 3-Hydroxy-Adipoyl Coenzyme A  (peroxisome)
   Genes: (ENSFCAG00000005765 and ENSFCAG00000007134) or (ENSFCAG00000003182 and ENSFCAG00000005765)
   Evidence: PMID 2739576

481. Formation of 3-Hydroxy-Adipate
   H2O + 3-Hydroxy-Adipoyl Coenzyme A → CoA + H+ + 3-Hydroxy-Adipate  (peroxisome)
   Evidence: PMID 2739576

482. Thioesterification of Suberyl Coenzyme A for Release into Cytosol
   H2O + Suberyl Coenzyme A → CoA + H+ + Suberic Acid  (peroxisome)
   Genes: ENSFCAG00000001888
   Evidence: PMID 15007068, 18538142

483. Transport of Suberic Acid into Cytosol (Diffusion)
   Suberic Acid [peroxisome] ⇌ Suberic Acid [cytosol]

484. Activation of Suberic Acid for Formation of Suberyl Carnitine
   ATP + CoA + Suberic Acid → AMP + PPi + Suberyl Coenzyme A  (cytosol)

485. Production of Suberyl Carnitine
   L-carnitine + Suberyl Coenzyme A ⇌ CoA + Suberyl Carnitine  (peroxisome)
   Genes: ENSFCAG00000031699
   Evidence: PMID 15060085, 20560540

486. Formation of 3-Hydoxy-Suberyl Coa, EC 1.3.3.6, 4.2.1.17
   H2O + O2 + Suberyl Coenzyme A → H2O2 + 3-Hydoxy-Suberyl Coenzyme A  (peroxisome)
   Genes: (ENSFCAG00000005765 and ENSFCAG00000007134) or (ENSFCAG00000003182 and ENSFCAG00000005765)

487. Formation of 3-Hydoxy-Suberic Acid
   H2O + 3-Hydoxy-Suberyl Coenzyme A → CoA + H+ + 3-Hydoxy-Suberic Acid  (peroxisome)

488. Production of Sebacoyl Carnitine
   L-carnitine + Sebacoyl Coenzyme A ⇌ CoA + Sebacoyl Carnitine  (peroxisome)
   Genes: ENSFCAG00000031699
   Evidence: PMID 15060085, 20560540

489. Thioesterification of Sebacoylcoa for Release into Cytosol
   H2O + Sebacoyl Coenzyme A → CoA + H+ + Sebacicacid  (peroxisome)
   Genes: ENSFCAG00000001888
   Evidence: PMID 15007068, 18538142

490. Formation of 3-Hydroxy-Sebacoyl Coa, EC 1.3.3.6, 4.2.1.17
   H2O + O2 + Sebacoyl Coenzyme A → H2O2 + 3-Hydroxy-Sebacoyl Coenzyme A  (peroxisome)
   Genes: (ENSFCAG00000005765 and ENSFCAG00000007134) or (ENSFCAG00000003182 and ENSFCAG00000005765)
   Evidence: PMID 8295400, 14708889, 1444166

491. Formation of 3-Hydroxy-Sebacic Acid
   H2O + 3-Hydroxy-Sebacoyl Coenzyme A → CoA + H+ + 3-Hydroxy-Sebacic Acid  (peroxisome)
   Evidence: PMID 8295400, 14708889, 1444166

492. Production of Dodecanedioyl Carnitine
   L-carnitine + Dodecanedioyl Coenzyme A ⇌ CoA + Dodecanedioyl Carnitine  (peroxisome)
   Genes: ENSFCAG00000031699
   Evidence: PMID 15060085, 20560540

493. Activation of Succinate
   ATP + CoA + succinate → AMP + PPi + succinyl-CoA  (cytosol)

494. Transport of Myristoyl Carnitine into Extra Cellular Space
   tetradecenoylcarnitine(5) [cytosol] → tetradecenoylcarnitine(5) [extracellular]

495. Acylcoa Hydrolase, Cis, Cis-11, 14-Eicosadienoyl Coenzyme A, EC 3.1.2.2
   (11Z,14Z)-eicosadienoyl-CoA + H2O → CoA + H+ + Cis,Cis-11,14-Eicosadienoic Acid  (cytosol)

496. Acylcoa Hydrolase, Cytosolic, EC 3.1.2.2
   H2O + hexanoyl-CoA ⇌ CoA + H+ + Hexanoate (N-C6:0)  (cytosol)

497. Hydrolysis of Tetradecadienoyl Coenzyme A to Cis-5, 8-Tetradecadienoic Acid, EC 3.1.2.2
   H2O + Tetradecadienoyl Coenzyme A → CoA + H+ + Cia-5,8, Tetradecadienoic Acid  (cytosol)

498. Formation of Hexanoic Acid
   H2O + hexanoyl-CoA → CoA + H+ + hexanoic acid  (cytosol)
   Evidence: PMID 8371066

499. Formation of 5-Hydroxy-Hexanoate
   H+ + hexanoic acid + NADPH + O2 → H2O + NADP+ + 5-Hydroxyhexanoic Acid  (cytosol)
   Evidence: PMID 8371066

500. Formation of 7-Hydroxy-Octanoate
   H+ + NADPH + O2 + octanoic acid → H2O + NADP+ + 7-Hydroxy-Octanoate  (cytosol)
   Evidence: PMID 8799296, 2094705

501. Formation of Ethylmalonyl Coa
   butyryl-CoA + CO2 → H+ + Ethylmalonyl Coenzyme A  (cytosol)
   Evidence: PMID 500826, 8283379, 22133302, 8725270

502. Formation of Ethylmalonic Acid
   H2O + Ethylmalonyl Coenzyme A → CoA + H+ + Ethylmalonic Acid  (cytosol)
   Evidence: PMID 500826, 8283379, 22133302, 8725270

503. Formation of Methyl-Succinyl Coa, EC 1.1.1.27
   Ethylmalonyl Coenzyme A → Methyl-Succinyl Coenzyme A  (cytosol)
   Evidence: PMID 8799296, 2094705

504. Formation of Methyl-Succinate
   H2O + Methyl-Succinyl Coenzyme A → CoA + H+ + Methyl-Succinate  (cytosol)
   Evidence: PMID 8799296, 2094705

505. Dehydrogenation of Heptadecanoyl Coa, EC 1.3.8.8
   FAD + heptadecanoyl-CoA → FADH2 + Trans-Delta-2-Heptadecanoyl Coenzyme A  (mitochondria)
   Genes: ENSFCAG00000024046

506. Hydrolysis of Heptadecenoyl Coa, EC 3.1.2.2
   H2O + Trans-Delta-2-Heptadecanoyl Coenzyme A → CoA + H+ + Trans-Delta-2-Heptadecanoic Acid  (mitochondria)
   Genes: ENSFCAG00000001888 or ENSFCAG00000006323 or ENSFCAG00000043454
   Evidence: PMID 11755680

507. Hydrolysis of Trans, Cis, Cis-2, 11, 14-Eicosatrienoyl Coenzyme A to Trans, Cis, Cis-2, 11, 14-Eicosatrienoic Acid, EC 3.1.2.2
   H2O + trans,cis,cis-2,11,14-eicosatrienoyl-CoA → CoA + H+ + Trans,Cis,Cis-2,11,14-Eicosatrienoic Acid  (cytosol)
   Genes: ENSFCAG00000003983 or ENSFCAG00000006323 or ENSFCAG00000043454
   Evidence: PMID 11755680

508. Electron Transfer Flavoprotein
   FADH2 + Electron Transfer Flavoprotein Oxidized → FAD + Electron Transfer Flavoprotein Reduced  (mitochondria)
   Genes: ENSFCAG00000006109 and ENSFCAG00000040748
   Evidence: PMID 3170610, 7601336

509. Electron Transfer Flavoprotein-Ubiquinone Oxidoreductase, EC 1.5.5.1
   ubiquinone + Electron Transfer Flavoprotein Reduced → ubiquinol + Electron Transfer Flavoprotein Oxidized  (mitochondria)
   Genes: ENSFCAG00000026505
   Evidence: PMID 10444348, 12049629

Boundary reactions, extracellular, both ways: Cis,Cis-11,14-Eicosadienoic Acid.

Subsystem: Fatty acid oxidation